Purine metabolism - Hetaerina americana (American ruby spot damselfly)
KEGG pathway hamr00230
Organism: Hetaerina americana (American ruby spot damselfly) (Eukaryotes > Animals > Insects > other Insecta)
Genes are placed on KEGG's reference pathway by orthology. The organism may not use every step.
Class: Metabolism > Nucleotide metabolism

## De novo purine biosynthesis, PRPP + glutamine => IMP (module M00048, complete in this genome)
(1) 5-Phospho-alpha-D-ribose 1-diphosphate + L-Glutamine => 5-Phosphoribosylamine. 5-Phosphoribosylamine + Diphosphate + L-Glutamate <=> L-Glutamine + 5-Phospho-alpha-D-ribose 1-diphosphate + H2O (R01072, EC 2.4.2.14). Catalysed by amidophosphoribosyltransferase: 139690114.
(2) 5-Phosphoribosylamine => 5'-Phosphoribosylglycinamide. ATP + 5-Phosphoribosylamine + Glycine <=> ADP + Orthophosphate + 5'-Phosphoribosylglycinamide (R04144, EC 6.3.4.13). Catalysed by phosphoribosylamine--glycine ligase / phosphoribosylglycinamide formyltransferase / phosphoribosylformylglycinamidine cyclo-ligase: Gart (139692562).
(3) 5'-Phosphoribosylglycinamide => 5'-Phosphoribosyl-N-formylglycinamide. 10-Formyltetrahydrofolate + 5'-Phosphoribosylglycinamide <=> Tetrahydrofolate + 5'-Phosphoribosyl-N-formylglycinamide (R04325, EC 2.1.2.2). Catalysed by phosphoribosylamine--glycine ligase / phosphoribosylglycinamide formyltransferase / phosphoribosylformylglycinamidine cyclo-ligase: Gart.
(4) 5'-Phosphoribosyl-N-formylglycinamide => 2-(Formamido)-N1-(5'-phosphoribosyl)acetamidine. ATP + 5'-Phosphoribosyl-N-formylglycinamide + L-Glutamine + H2O <=> ADP + Orthophosphate + 2-(Formamido)-N1-(5'-phosphoribosyl)acetamidine + L-Glutamate (R04463, EC 6.3.5.3). Catalysed by phosphoribosylformylglycinamidine synthase: Pfas (139697559).
(5) 2-(Formamido)-N1-(5'-phosphoribosyl)acetamidine => Aminoimidazole ribotide. ATP + 2-(Formamido)-N1-(5'-phosphoribosyl)acetamidine <=> ADP + Orthophosphate + Aminoimidazole ribotide (R04208, EC 6.3.3.1). Catalysed by phosphoribosylamine--glycine ligase / phosphoribosylglycinamide formyltransferase / phosphoribosylformylglycinamidine cyclo-ligase: Gart.
(6) Aminoimidazole ribotide => 5-Carboxyamino-1-(5-phospho-D-ribosyl)imidazole. Reaction R07404. No gene is listed for this step.
(7) 5-Carboxyamino-1-(5-phospho-D-ribosyl)imidazole <=> 1-(5-Phospho-D-ribosyl)-5-amino-4-imidazolecarboxylate. Reaction R07405. No gene is listed for this step.
- Alternative to steps 6-7: Aminoimidazole ribotide <=> 1-(5-Phospho-D-ribosyl)-5-amino-4-imidazolecarboxylate. 1-(5-Phospho-D-ribosyl)-5-amino-4-imidazolecarboxylate <=> Aminoimidazole ribotide + CO2 (R04209, EC 4.1.1.21). Catalysed by phosphoribosylaminoimidazole carboxylase / phosphoribosylaminoimidazole-succinocarboxamide synthase: Paics (139690937).
(8) 1-(5-Phospho-D-ribosyl)-5-amino-4-imidazolecarboxylate <=> 1-(5'-Phosphoribosyl)-5-amino-4-(N-succinocarboxamide)-imidazole. ATP + 1-(5-Phospho-D-ribosyl)-5-amino-4-imidazolecarboxylate + L-Aspartate <=> ADP + Orthophosphate + 1-(5'-Phosphoribosyl)-5-amino-4-(N-succinocarboxamide)-imidazole (R04591, EC 6.3.2.6). Catalysed by phosphoribosylaminoimidazole carboxylase / phosphoribosylaminoimidazole-succinocarboxamide synthase: Paics.
(9) 1-(5'-Phosphoribosyl)-5-amino-4-(N-succinocarboxamide)-imidazole <=> 1-(5'-Phosphoribosyl)-5-amino-4-imidazolecarboxamide. 1-(5'-Phosphoribosyl)-5-amino-4-(N-succinocarboxamide)-imidazole <=> Fumarate + 1-(5'-Phosphoribosyl)-5-amino-4-imidazolecarboxamide (R04559, EC 4.3.2.2). Catalysed by adenylosuccinate lyase: Adsl (139690717).
(10) 1-(5'-Phosphoribosyl)-5-amino-4-imidazolecarboxamide => 1-(5'-Phosphoribosyl)-5-formamido-4-imidazolecarboxamide. 10-Formyltetrahydrofolate + 1-(5'-Phosphoribosyl)-5-amino-4-imidazolecarboxamide <=> Tetrahydrofolate + 1-(5'-Phosphoribosyl)-5-formamido-4-imidazolecarboxamide (R04560, EC 2.1.2.3). Catalysed by phosphoribosylaminoimidazolecarboxamide formyltransferase / IMP cyclohydrolase: 139690575.
(11) 1-(5'-Phosphoribosyl)-5-formamido-4-imidazolecarboxamide <=> IMP. IMP + H2O <=> 1-(5'-Phosphoribosyl)-5-formamido-4-imidazolecarboxamide (R01127, EC 3.5.4.10). Catalysed by phosphoribosylaminoimidazolecarboxamide formyltransferase / IMP cyclohydrolase: 139690575.

## Adenine ribonucleotide degradation, AMP => Urate (module M00958, complete in this genome)
(1) AMP => IMP. AMP + H2O <=> IMP + Ammonia (R00181, EC 3.5.4.6). Catalysed by AMP deaminase: AMPdeam (139692891).
(2) IMP => Inosine. IMP + H2O <=> Inosine + Orthophosphate (R01126, EC 3.1.3.5). Catalysed by 5'-nucleotidase: 139693578, Nt5b (139694385); 5'-nucleotidase: 139685785.
(3) From the substrate of step 1: AMP => Adenosine. AMP + H2O <=> Adenosine + Orthophosphate (R00183, EC 3.1.3.5). Catalysed by 5'-nucleotidase: 139693578, Nt5b; 5'-nucleotidase: 139685785.
(4) Adenosine => Inosine. Adenosine + H2O <=> Inosine + Ammonia (R01560, EC 3.5.4.4). Catalysed by adenosine deaminase CECR1: 139687749.
(5) Inosine <=> Hypoxanthine. Inosine + Orthophosphate <=> Hypoxanthine + alpha-D-Ribose 1-phosphate (R01863, EC 2.4.2.1). Catalysed by purine-nucleoside phosphorylase: 139696424.
(6) Hypoxanthine => Xanthine. Hypoxanthine + NAD+ + H2O <=> Xanthine + NADH + H+ (R01768, EC 1.17.1.4). Catalysed by xanthine dehydrogenase/oxidase: ry (139700231), 139700361. Alternatively: Hypoxanthine + Oxygen + H2O <=> Xanthine + Hydrogen peroxide (R01769, EC 1.17.3.2). Catalysed by xanthine dehydrogenase/oxidase: ry, 139700361.
(7) Xanthine => Urate. Xanthine + NAD+ + H2O <=> Urate + NADH + H+ (R02103, EC 1.17.1.4). Catalysed by xanthine dehydrogenase/oxidase: ry, 139700361. Alternatively: Xanthine + H2O + Oxygen <=> Urate + Hydrogen peroxide (R02107, EC 1.17.3.2). Catalysed by xanthine dehydrogenase/oxidase: ry, 139700361.

## Guanine ribonucleotide biosynthesis, IMP => GDP,GTP (module M00050, complete in this genome)
(1) IMP => Xanthosine 5'-phosphate. IMP + NAD+ + H2O <=> Xanthosine 5'-phosphate + NADH + H+ (R01130, EC 1.1.1.205). Catalysed by IMP dehydrogenase: ras (139685720).
(2) Xanthosine 5'-phosphate => GMP. ATP + Xanthosine 5'-phosphate + Ammonia <=> AMP + Diphosphate + GMP (R01230, EC 6.3.5.2). Catalysed by GMP synthase (glutamine-hydrolysing): bur (139695786). Alternatively: ATP + Xanthosine 5'-phosphate + L-Glutamine + H2O <=> AMP + Diphosphate + GMP + L-Glutamate (R01231, EC 6.3.5.2). Catalysed by GMP synthase (glutamine-hydrolysing): bur.
(3) GMP <=> GDP. ATP + GMP <=> ADP + GDP (R00332, EC 2.7.4.8). Catalysed by guanylate kinase: 139690167.
(4) GDP <=> GTP. ATP + GDP <=> ADP + GTP (R00330, EC 2.7.4.6). Catalysed by nucleoside-diphosphate kinase: nmdyn-D7 (139687622), awd (139692292), nmdyn-D6 (139698412).

## Guanine ribonucleotide degradation, GMP => Urate (module M00959, complete in this genome)
(1) GMP => Guanosine. GMP + H2O <=> Guanosine + Orthophosphate (R01227, EC 3.1.3.5). Catalysed by 5'-nucleotidase: 139693578, Nt5b; 5'-nucleotidase: 139685785.
(2) Guanosine <=> Guanine. Guanosine + Orthophosphate <=> Guanine + alpha-D-Ribose 1-phosphate (R02147, EC 2.4.2.1). Catalysed by purine-nucleoside phosphorylase: 139696424.
(3) Guanine => Xanthine. Guanine + H2O <=> Xanthine + Ammonia (R01676, EC 3.5.4.3). Catalysed by guanine deaminase: DhpD (139694766).
(4) Xanthine => Urate. Reaction R02103 (ry, 139700361), as in step 7 of module M00958. Alternatively: Reaction R02107 (ry, 139700361), as in step 7 of module M00958.

## Adenine ribonucleotide biosynthesis, IMP => ADP,ATP (module M00049, complete in this genome)
(1) IMP => N6-(1,2-Dicarboxyethyl)-AMP. GTP + IMP + L-Aspartate <=> GDP + Orthophosphate + N6-(1,2-Dicarboxyethyl)-AMP (R01135, EC 6.3.4.4). Catalysed by adenylosuccinate synthase: Adss (139698718).
(2) N6-(1,2-Dicarboxyethyl)-AMP => AMP. N6-(1,2-Dicarboxyethyl)-AMP <=> Fumarate + AMP (R01083, EC 4.3.2.2). Catalysed by adenylosuccinate lyase: Adsl.
(3) AMP <=> ADP. ATP + AMP <=> 2 ADP (R00127, EC 2.7.4.3). Catalysed by adenylate kinase: Ak2 (139688060), Ak1 (139696000); adenylate kinase: Ak6 (139694725).
(4) ADP <=> ATP. ATP + NDP <=> ADP + Nucleoside triphosphate (R00331, EC 2.7.4.6). Catalysed by nucleoside-diphosphate kinase: nmdyn-D7, awd, nmdyn-D6.

## Deoxyribonucleotide biosynthesis, ADP/GDP/CDP/UDP => dATP/dGTP/dCTP/dUTP (module M00053, complete in this genome)
(1) ADP => dADP. dADP + Thioredoxin disulfide + H2O <=> Thioredoxin + ADP (R02017, EC 1.17.4.1). Catalysed by ribonucleoside-diphosphate reductase subunit M1: RnrL (139691451); ribonucleoside-diphosphate reductase subunit M2: RnrS (139696819).
(2) dADP <=> dATP. ATP + dADP <=> ADP + dATP (R01137, EC 2.7.4.6). Catalysed by nucleoside-diphosphate kinase: nmdyn-D7, awd, nmdyn-D6.
(3) New starting compound: GDP => dGDP. dGDP + Thioredoxin disulfide + H2O <=> GDP + Thioredoxin (R02019, EC 1.17.4.1). Catalysed by ribonucleoside-diphosphate reductase subunit M1: RnrL; ribonucleoside-diphosphate reductase subunit M2: RnrS.
(4) dGDP <=> dGTP. ATP + dGDP <=> ADP + dGTP (R01857, EC 2.7.4.6). Catalysed by nucleoside-diphosphate kinase: nmdyn-D7, awd, nmdyn-D6.
(5) New starting compound: CDP => dCDP. dCDP + Thioredoxin disulfide + H2O <=> Thioredoxin + CDP (R02024, EC 1.17.4.1). Catalysed by ribonucleoside-diphosphate reductase subunit M1: RnrL; ribonucleoside-diphosphate reductase subunit M2: RnrS.
(6) dCDP => dCTP. ATP + dCDP <=> ADP + dCTP (R02326, EC 2.7.4.6). Catalysed by nucleoside-diphosphate kinase: nmdyn-D7, awd, nmdyn-D6.
(7) New starting compound: UDP => dUDP. dUDP + Thioredoxin disulfide + H2O <=> Thioredoxin + UDP (R02018, EC 1.17.4.1). Catalysed by ribonucleoside-diphosphate reductase subunit M1: RnrL; ribonucleoside-diphosphate reductase subunit M2: RnrS.
(8) dUDP => dUTP. ATP + dUDP <=> ADP + dUTP (R02331, EC 2.7.4.6). Catalysed by nucleoside-diphosphate kinase: nmdyn-D7, awd, nmdyn-D6.

## Further reactions
- D-Ribose 5-phosphate => 5-Phospho-alpha-D-ribose 1-diphosphate. ATP + D-Ribose 5-phosphate <=> AMP + 5-Phospho-alpha-D-ribose 1-diphosphate (R01049, EC 2.7.6.1). Catalysed by ribose-phosphate pyrophosphokinase: Prps (139692009).
- 1-(5'-Phosphoribosyl)-5-amino-4-imidazolecarboxamide <=> 5-Amino-4-imidazolecarboxyamide. 1-(5'-Phosphoribosyl)-5-amino-4-imidazolecarboxamide + Diphosphate <=> 5-Amino-4-imidazolecarboxyamide + 5-Phospho-alpha-D-ribose 1-diphosphate (R04378, EC 2.4.2.7). Catalysed by adenine phosphoribosyltransferase: Aprt (139690304).
- Adenine <=> Deoxyadenosine. Deoxyadenosine + Orthophosphate <=> Adenine + 2-Deoxy-D-ribose 1-phosphate (R02557, EC 2.4.2.1). Catalysed by purine-nucleoside phosphorylase: 139696424.
- Deoxyadenosine => dAMP. ATP + Deoxyadenosine <=> ADP + dAMP (R02089, EC 2.7.1.145). Catalysed by deoxynucleoside kinase: 139690882, 139700952.
- dAMP <=> dADP. ATP + dAMP <=> ADP + dADP (R01547, EC 2.7.4.3). Catalysed by adenylate kinase: Ak2, Ak1; adenylate kinase: Ak6.
- dAMP <=> Deoxyadenosine. dAMP + H2O <=> Deoxyadenosine + Orthophosphate (R02088, EC 3.1.3.5, 3.1.3.89). Catalysed by 5'-nucleotidase: 139693578, Nt5b; 5'-deoxynucleotidase: 139688029; 5'-nucleotidase: 139685785.
- Deoxyadenosine => Deoxyinosine. Deoxyadenosine + H2O <=> Deoxyinosine + Ammonia (R02556, EC 3.5.4.4). Catalysed by adenosine deaminase CECR1: 139687749.
- Deoxyinosine <=> Hypoxanthine. Deoxyinosine + Orthophosphate <=> Hypoxanthine + 2-Deoxy-D-ribose 1-phosphate (R02748, EC 2.4.2.1). Catalysed by purine-nucleoside phosphorylase: 139696424.
- Adenine => 8-Hydroxyadenine. Adenine + NAD+ + H2O <=> 8-Hydroxyadenine + NADH + H+ (R12987, EC 1.17.1.4). Catalysed by xanthine dehydrogenase/oxidase: ry, 139700361.
- 8-Hydroxyadenine => 2,8-Dihydroxyadenine. 8-Hydroxyadenine + NAD+ + H2O <=> 2,8-Dihydroxyadenine + NADH + H+ (R12988, EC 1.17.1.4). Catalysed by xanthine dehydrogenase/oxidase: ry, 139700361.
- 8-Hydroxyadenine => 2,8-Dihydroxyadenine. 8-Hydroxyadenine + H2O + Oxygen <=> 2,8-Dihydroxyadenine + Hydrogen peroxide (R12990, EC 1.17.3.2). Catalysed by xanthine dehydrogenase/oxidase: ry, 139700361.
- Adenine => 8-Hydroxyadenine. Adenine + H2O + Oxygen <=> 8-Hydroxyadenine + Hydrogen peroxide (R12989, EC 1.17.3.2). Catalysed by xanthine dehydrogenase/oxidase: ry, 139700361.
- AMP <=> Adenine. AMP + Diphosphate <=> Adenine + 5-Phospho-alpha-D-ribose 1-diphosphate (R00190, EC 2.4.2.7). Catalysed by adenine phosphoribosyltransferase: Aprt.
- Adenosine <=> AMP. ATP + Adenosine <=> ADP + AMP (R00185, EC 2.7.1.20). Catalysed by adenosine kinase: Adk2 (139686991).
- Adenosine <=> Adenine. Adenosine + Orthophosphate <=> Adenine + alpha-D-Ribose 1-phosphate (R01561, EC 2.4.2.1). Catalysed by purine-nucleoside phosphorylase: 139696424.
- Xanthosine 5'-phosphate => Xanthosine. Xanthosine 5'-phosphate + H2O <=> Xanthosine + Orthophosphate (R02719, EC 3.1.3.5). Catalysed by 5'-nucleotidase: 139693578, Nt5b; 5'-nucleotidase: 139685785.
- Xanthosine <=> Xanthine. Xanthosine + Orthophosphate <=> Xanthine + alpha-D-Ribose 1-phosphate (R02297, EC 2.4.2.1). Catalysed by purine-nucleoside phosphorylase: 139696424.
- ADP => AMP. ADP + H2O <=> AMP + Orthophosphate (R00122, EC 3.6.1.5). Catalysed by apyrase: 139688669.
- P1,P4-Bis(5'-adenosyl)tetraphosphate => ATP. P1,P4-Bis(5'-adenosyl)tetraphosphate + H2O <=> ATP + AMP (R00184, EC 3.6.1.17). Catalysed by bis(5'-nucleosidyl)-tetraphosphatase: Datp (139692779).
- ATP => ADP. ATP + H2O <=> ADP + Orthophosphate (R00086, EC 3.6.1.15, 3.6.1.5). Catalysed by apyrase: 139688669; nucleoside-triphosphatase: 139698775.
- ATP => 3',5'-Cyclic AMP. ATP <=> 3',5'-Cyclic AMP + Diphosphate (R00089, EC 4.6.1.1). Catalysed by adenylate cyclase: ACXD (139691197); adenylate cyclase 1: 139692047; adenylate cyclase 2: Ac76E (139696903); adenylate cyclase 3: Ac3 (139699030); adenylate cyclase 5: 139696609; adenylate cyclase 8: Ac78C (139700942); adenylate cyclase 9: Ac13E (139697778); adenylate cyclase 10: 139692122.
- 3',5'-Cyclic AMP => AMP. 3',5'-Cyclic AMP + H2O <=> AMP (R00191, EC 3.1.4.17, 3.1.4.53). Catalysed by cAMP-specific phosphodiesterase 4: 139690897; dual 3',5'-cyclic-AMP and -GMP phosphodiesterase 11: Pde11 (139689384); calcium/calmodulin-dependent 3',5'-cyclic nucleotide phosphodiesterase: 139694330; cGMP-dependent 3',5'-cyclic phosphodiesterase: 139700022; high affinity cAMP-specific and IBMX-insensitive 3',5'-cyclic phosphodiesterase 8: Pde8 (139698464); cAMP and cAMP-inhibited cGMP 3',5'-cyclic phosphodiesterase 10: 139691945.
- GMP => IMP. IMP + Ammonia + NADP+ <=> GMP + NADPH + H+ (R01134, EC 1.7.1.7). Catalysed by GMP reductase: 139694363.
- GDP => GMP. GDP + H2O <=> GMP + Orthophosphate (R00328, EC 3.6.1.5, 3.6.1.6). Catalysed by apyrase: 139688669; ectonucleoside triphosphate diphosphohydrolase 5/6: 139688292; soluble calcium-activated nucleotidase 1: 139690842.
- dGTP => dGMP. dGTP + H2O <=> dGMP + Diphosphate (R01855, EC 3.6.1.-). Catalysed by XTP/dITP diphosphohydrolase: 139698694.
- dGMP <=> Deoxyguanosine. dGMP + H2O <=> Deoxyguanosine + Orthophosphate (R01968, EC 3.1.3.5, 3.1.3.89). Catalysed by 5'-nucleotidase: 139693578, Nt5b; 5'-deoxynucleotidase: 139688029; 5'-nucleotidase: 139685785.
- Deoxyguanosine <=> dGMP. ATP + Deoxyguanosine <=> ADP + dGMP (R01967, EC 2.7.1.145). Catalysed by deoxynucleoside kinase: 139690882, 139700952.
- dGMP <=> dGDP. ATP + dGMP <=> ADP + dGDP (R02090, EC 2.7.4.8). Catalysed by guanylate kinase: 139690167.
- N6-Succino-2-amino-2'-deoxyadenylate => dZMP. N6-Succino-2-amino-2'-deoxyadenylate <=> dZMP + Fumarate (R12851, EC 4.3.2.2). Catalysed by adenylosuccinate lyase: Adsl.
- dZMP => dZDP. dZMP + ATP <=> dZDP + ADP (R12852, EC 2.7.4.8). Catalysed by guanylate kinase: 139690167.
- dZDP => dZTP. dZDP + ATP <=> dZTP + ADP (R12853, EC 2.7.4.6). Catalysed by nucleoside-diphosphate kinase: nmdyn-D7, awd, nmdyn-D6.
- Deoxyguanosine <=> Guanine. Deoxyguanosine + Orthophosphate <=> Guanine + 2-Deoxy-D-ribose 1-phosphate (R01969, EC 2.4.2.1). Catalysed by purine-nucleoside phosphorylase: 139696424.
- GTP => GDP. GTP + H2O <=> GDP + Orthophosphate (R00335, EC 3.6.1.5). Catalysed by apyrase: 139688669.
- Guanosine 3'-diphosphate 5'-triphosphate <=> Guanosine 3',5'-bis(diphosphate). Guanosine 3'-diphosphate 5'-triphosphate + H2O <=> Guanosine 3',5'-bis(diphosphate) + Orthophosphate (R03409, EC 3.6.1.11). Catalysed by exopolyphosphatase: pn (139685746).
- GTP => 3',5'-Cyclic GMP. GTP <=> 3',5'-Cyclic GMP + Diphosphate (R00434, EC 4.6.1.1, 4.6.1.2). Catalysed by adenylate cyclase: ACXD; guanylate cyclase, other: Gyc32E (139690480), 139693345, 139698137; adenylate cyclase 1: 139692047; adenylate cyclase 2: Ac76E; adenylate cyclase 3: Ac3; adenylate cyclase 5: 139696609; adenylate cyclase 8: Ac78C; adenylate cyclase 9: Ac13E; adenylate cyclase 10: 139692122; guanylate cyclase soluble subunit alpha: Gycalpha99B (139698104); guanylate cyclase soluble subunit beta: Gycbeta100B (139697684); guanylate cyclase 2F: 139687167; atrial natriuretic peptide receptor 1: 139686329, 139696656.
- 3',5'-Cyclic GMP => GMP. 3',5'-Cyclic GMP + H2O <=> GMP (R01234, EC 3.1.4.17, 3.1.4.35). Catalysed by dual 3',5'-cyclic-AMP and -GMP phosphodiesterase 11: Pde11; calcium/calmodulin-dependent 3',5'-cyclic nucleotide phosphodiesterase: 139694330; retinal rod rhodopsin-sensitive cGMP 3',5'-cyclic phosphodiesterase subunit delta: PrBP (139686358); high affinity cGMP-specific 3',5'-cyclic phosphodiesterase 9: Pde9 (139696834); cGMP-specific 3',5'-cyclic phosphodiesterase, invertebrate: 139688197; cGMP-dependent 3',5'-cyclic phosphodiesterase: 139700022; cAMP and cAMP-inhibited cGMP 3',5'-cyclic phosphodiesterase 10: 139691945.
- GTP => P1,P4-Bis(5'-guanosyl) tetraphosphate. P1,P4-Bis(5'-guanosyl) tetraphosphate + H2O <=> GTP + GMP (R01232, EC 3.6.1.17). Catalysed by bis(5'-nucleosidyl)-tetraphosphatase: Datp.
- ITP => IDP. ITP + H2O <=> IDP + Orthophosphate (R00719, EC 3.6.1.5). Catalysed by apyrase: 139688669.
- IDP <=> ITP. ATP + IDP <=> ADP + ITP (R00722, EC 2.7.4.6). Catalysed by nucleoside-diphosphate kinase: nmdyn-D7, awd, nmdyn-D6.
- ITP => IMP. ITP + H2O <=> IMP + Diphosphate (R00720, EC 3.6.1.66). Catalysed by XTP/dITP diphosphohydrolase: 139698694.
- IDP => IMP. IDP + H2O <=> IMP + Orthophosphate (R00961, EC 3.6.1.5, 3.6.1.6, 3.6.1.64). Catalysed by apyrase: 139688669; ectonucleoside triphosphate diphosphohydrolase 5/6: 139688292; soluble calcium-activated nucleotidase 1: 139690842; U8 snoRNA-decapping enzyme: 139690263.
- ADP-ribose => D-Ribose 5-phosphate. ADP-ribose + H2O <=> AMP + D-Ribose 5-phosphate (R01054, EC 3.6.1.13). Catalysed by ADP-ribose diphosphatase: 139687743.
- alpha-D-Ribose 1-phosphate <=> D-Ribose 5-phosphate (R01057, EC 5.4.2.2, 5.4.2.7). Catalysed by phosphoglucomutase: Pgm1 (139694966); phosphoglucomutase / phosphopentomutase: Pgm2a (139700169).
- P1,P4-Bis(5'-xanthosyl) tetraphosphate => XTP. P1,P4-Bis(5'-xanthosyl) tetraphosphate + H2O <=> XTP + Xanthosine 5'-phosphate (R02805, EC 3.6.1.17). Catalysed by bis(5'-nucleosidyl)-tetraphosphatase: Datp.
- XTP => Xanthosine 5'-phosphate. XTP + H2O <=> Xanthosine 5'-phosphate + Diphosphate (R02720, EC 3.6.1.66). Catalysed by XTP/dITP diphosphohydrolase: 139698694.
- dIDP <=> dITP. ATP + dIDP <=> ADP + dITP (R03530, EC 2.7.4.6). Catalysed by nucleoside-diphosphate kinase: nmdyn-D7, awd, nmdyn-D6.
- dITP => 2'-Deoxyinosine 5'-phosphate. dITP + H2O <=> 2'-Deoxyinosine 5'-phosphate + Diphosphate (R03531, EC 3.6.1.66). Catalysed by XTP/dITP diphosphohydrolase: 139698694.
- dIDP => 2'-Deoxyinosine 5'-phosphate. dIDP + H2O <=> 2'-Deoxyinosine 5'-phosphate + Orthophosphate (R10235, EC 3.6.1.64). Catalysed by U8 snoRNA-decapping enzyme: 139690263.
- Sulfate => Adenylyl sulfate. ATP + Sulfate <=> Diphosphate + Adenylyl sulfate (R00529, EC 2.7.7.4). Catalysed by 3'-phosphoadenosine 5'-phosphosulfate synthase: Papss (139701029).
- Adenylyl sulfate => 3'-Phosphoadenylyl sulfate. ATP + Adenylyl sulfate <=> ADP + 3'-Phosphoadenylyl sulfate (R00509, EC 2.7.1.25). Catalysed by 3'-phosphoadenosine 5'-phosphosulfate synthase: Papss.

## Modules complete in this genome
- De novo purine biosynthesis, PRPP + glutamine => IMP (M00048)
- Adenine ribonucleotide biosynthesis, IMP => ADP,ATP (M00049)
- Guanine ribonucleotide biosynthesis, IMP => GDP,GTP (M00050)
- Deoxyribonucleotide biosynthesis, ADP/GDP/CDP/UDP => dATP/dGTP/dCTP/dUTP (M00053)
- PRPP biosynthesis, ribose-5P => PRPP (M00005)
- Guanine ribonucleotide degradation, GMP => Urate (M00959)
- Adenine ribonucleotide degradation, AMP => Urate (M00958)
